EMBL GEMs Elstera litoralis Dia 1: Glyoxylate Metabolism
Organism: Elstera litoralis Dia 1
3 reactions and 2 genes.
The model file names no subsystems; reactions are grouped by the subsystem or pathway that their identifiers have in BiGG, VMH, KEGG or MetaCyc, so a group may be only a fragment of its pathway.

1. Glyoxalate carboligase (GLXCL), EC 4.1.1.47
   2 Glyoxylate + H+ -> 2-Hydroxy-3-oxopropanoate + CO2  (cytosol)

2. Glycolate dehydrogenase (NAD) (GLYCLTDx), EC 1.1.1.79
   Glyoxylate + H+ + NADH -> Glycolate + NAD+  (cytosol)
   Genes: WP_045774156.1 or WP_045776418.1

3. Glycolate dehydrogenase (NADP) (GLYCLTDy), EC 1.1.1.79
   Glyoxylate + H+ + NADPH -> Glycolate + NADP+  (cytosol)
   Genes: WP_045774156.1 or WP_045776418.1